One subsystem of Xam_BiGG_minimal_media (davidoctaviobotero/Xpm_metabolic_model), a genome-scale metabolic model of Xanthomonas phaseoli pv. manihotis str. CIO151: 6 reactions and 6 genes.
The model file names no subsystems; reactions are grouped by the subsystem or pathway that their identifiers have in BiGG, VMH, KEGG or MetaCyc, so a group may be only a fragment of its pathway.

- 5-Formyltetrahydrofolate + ATP C10H12N5O13P3 -> Phosphate + 5,10-Methenyltetrahydrofolate + ADP C10H12N5O10P2 in the cytosol. 5-Formyltetrahydrofolate cyclo-ligase (ADP-forming) (EC 6.3.3.2), encoded by 1185660.4.peg.3239.
- H2O + 5,10-Methenyltetrahydrofolate + N1-(5-Phospho-D-ribosyl)glycinamide -> N2-Formyl-N1-(5-phospho-D-ribosyl)glycinamide + 2 H+ + 5,6,7,8-Tetrahydrofolate in the cytosol. N2-Formyl-N1-(5-phospho-D-ribosyl)glycinamide formyltransferase, chloroplast (EC 2.1.2.2), encoded by 1185660.4.peg.3174.
- H+ + N2-Formyl-N1-(5-phospho-D-ribosyl)glycinamide + 5,6,7,8-Tetrahydrofolate -> N1-(5-Phospho-D-ribosyl)glycinamide + 10-Formyltetrahydrofolate in the cytosol. 10-Formyltetrahydrofolate:5'-phosphoribosylglycinamide formyltransferase, chloroplast (EC 2.1.2.2), encoded by 1185660.4.peg.3174 or 1185660.4.peg.3174.
- 5,6,7,8-Tetrahydrofolate + S Aminomethyldihydrolipoylprotein CH6NS2X + H+ -> 5,10-Methylenetetrahydrofolate + Dihydrolipolprotein H2S2X + Ammonium in the cytosol. Glycine cleavage complex (EC 2.1.2.10), encoded by (1185660.4.peg.2787 and 1185660.4.peg.2786) or 1185660.4.peg.3174.
- NADH + 5,10-Methylenetetrahydrofolate + H+ <-> NAD+ + 5-Methyltetrahydrofolate in the cytosol. 5-methyltetrahydrofolate:NAD+ oxidoreductase (EC 1.5.1.20), encoded by 1185660.4.peg.334 or 1185660.4.peg.833.
- NADPH + 5,10-Methylenetetrahydrofolate + H+ <-> NADP+ + 5-Methyltetrahydrofolate in the cytosol. 5-methyltetrahydrofolate:NADP+ oxidoreductase (EC 1.5.1.20), encoded by 1185660.4.peg.833 or 1185660.4.peg.334.

Genes: 1185660.4.peg.3174, 1185660.4.peg.3239, 1185660.4.peg.2787, 1185660.4.peg.2786, 1185660.4.peg.334, 1185660.4.peg.833

Subsystem: One carbon pool by folate